Organism: Fragaria x ananassa
Source: PlantRegMap (part 2 of 3)
Method: promoter scan with the factor's binding motif, no further support

Genes with the motif in their promoter, continued:
FANhyb_rscf00002271.1.g00002.1 FANhyb_icon16489079_r.1.g00001.1 FANhyb_icon00000542_a.1.g00001.1 FANhyb_icon19840811_s.1.g00001.1 FANhyb_icon00032174_a.1.g00001.1 FANhyb_icon00026334_a.1.g00001.1 FANhyb_icon16605907_o.1.g00001.1 FANhyb_icon18605129_s.1.g00001.1 FANhyb_icon00035440_a.1.g00001.1 FANhyb_rscf00000866.1.g00001.1 FANhyb_icon18330535_s.1.g00001.1 FANhyb_icon19019029_r.1.g00001.1 FANhyb_rscf00000135.1.g00015.1 FANhyb_icon00027858_a.1.g00001.1 FANhyb_icon16340177_o.1.g00001.1 FANhyb_rscf00000270.1.g00015.1 FANhyb_icon20059295_s.1.g00001.1 FANhyb_icon00020314_a.1.g00001.1 FANhyb_icon00054218_a.1.g00001.1 FANhyb_icon00040873_a.1.g00001.1 FANhyb_icon00016718_a.1.g00001.1 FANhyb_icon20381311_s.1.g00001.1 FANhyb_rscf00000202.1.g00011.1 FANhyb_rscf00000041.1.g00007.1 FANhyb_rscf00005283.1.g00001.1
FANhyb_icon00061687_a.1.g00001.1 FANhyb_icon20069849_s.1.g00001.1 FANhyb_icon00027552_a.1.g00001.1 FANhyb_icon00038009_a.1.g00001.1 FANhyb_icon00031834_a.1.g00002.1 FANhyb_icon00007361_a.1.g00001.1 FANhyb_icon00012327_a.1.g00001.1 FANhyb_icon00011079_a.1.g00001.1 FANhyb_icon17360344_o.1.g00001.1 FANhyb_rscf00000165.1.g00010.1 FANhyb_rscf00000224.1.g00013.1 FANhyb_rscf00000549.1.g00001.1 FANhyb_icon00000148_a.1.g00001.1 FANhyb_icon00025650_a.1.g00001.1 FANhyb_rscf00000551.1.g00002.1 FANhyb_icon00004074_a.1.g00001.1 FANhyb_icon17054632_s.1.g00001.1 FANhyb_icon17484986_s.1.g00001.1 FANhyb_icon00038916_a.1.g00001.1 FANhyb_icon00015447_a.1.g00001.1 FANhyb_rscf00000052.1.g00026.1 FANhyb_icon18681953_r.1.g00001.1 FANhyb_icon00005686_a.1.g00001.1 FANhyb_icon16899064_s.1.g00001.1 FANhyb_icon20099233_s.1.g00001.1
FANhyb_icon00013217_a.1.g00001.1 FANhyb_icon17528779_o.1.g00001.1 FANhyb_icon19644479_s.1.g00001.1 FANhyb_rscf00000027.1.g00023.1 FANhyb_icon00028316_a.1.g00001.1 FANhyb_rscf00001179.1.g00004.1 FANhyb_rscf00000828.1.g00002.1 FANhyb_rscf00000105.1.g00005.1 FANhyb_rscf00002083.1.g00002.1 FANhyb_icon00037798_a.1.g00001.1 FANhyb_rscf00000374.1.g00007.1 FANhyb_icon13652947_r.1.g00001.1 FANhyb_rscf00000549.1.g00014.1 FANhyb_rscf00000938.1.g00006.1 FANhyb_rscf00000928.1.g00005.1 FANhyb_icon15047123_r.1.g00001.1 FANhyb_rscf00000118.1.g00004.1 FANhyb_icon00022988_a.1.g00001.1 FANhyb_icon00045666_a.1.g00001.1 FANhyb_icon18059783_o.1.g00001.1 FANhyb_icon18608319_s.1.g00001.1 FANhyb_rscf00003484.1.g00001.1 FANhyb_rscf00006454.1.g00001.1 FANhyb_rscf00000616.1.g00005.1 FANhyb_icon17902563_s.1.g00001.1
FANhyb_icon18296917_s.1.g00001.1 FANhyb_icon00029167_a.1.g00001.1 FANhyb_rscf00000137.1.g00004.1 FANhyb_icon17696059_o.1.g00002.1 FANhyb_rscf00005993.1.g00001.1 FANhyb_rscf00000913.1.g00001.1 FANhyb_icon00019969_a.1.g00001.1 FANhyb_rscf00000483.1.g00006.1 FANhyb_rscf00001455.1.g00004.1 FANhyb_icon00005170_a.1.g00001.1 FANhyb_icon00049133_a.1.g00001.1 FANhyb_rscf00000404.1.g00002.1 FANhyb_rscf00001778.1.g00001.1 FANhyb_icon00012630_a.1.g00001.1 FANhyb_icon00042521_a.1.g00001.1 FANhyb_icon00061124_a.1.g00001.1 FANhyb_icon14870107_s.1.g00001.1 FANhyb_icon00048886_a.1.g00001.1 FANhyb_icon00005915_a.1.g00001.1 FANhyb_rscf00000001.1.g00042.1 FANhyb_icon00022497_a.1.g00001.1 FANhyb_rscf00000196.1.g00014.1 FANhyb_rscf00002899.1.g00002.1 FANhyb_icon00037554_a.1.g00001.1 FANhyb_icon18660369_s.1.g00001.1
FANhyb_icon19458021_s.1.g00001.1 FANhyb_rscf00001088.1.g00002.1 FANhyb_icon00016354_a.1.g00001.1 FANhyb_icon00013672_a.1.g00001.1 FANhyb_icon20089955_s.1.g00001.1 FANhyb_icon16336285_s.1.g00001.1 FANhyb_rscf00000575.1.g00001.1 FANhyb_icon00037159_a.1.g00001.1 FANhyb_rscf00000382.1.g00004.1 FANhyb_rscf00000388.1.g00008.1 FANhyb_icon00002594_a.1.g00001.1 FANhyb_rscf00000129.1.g00015.1 FANhyb_icon00023367_a.1.g00001.1 FANhyb_icon00000376_a.1.g00001.1 FANhyb_icon00007310_a.1.g00001.1 FANhyb_rscf00000025.1.g00023.1 FANhyb_rscf00004226.1.g00001.1 FANhyb_icon18734897_o.1.g00001.1 FANhyb_rscf00000019.1.g00024.1 FANhyb_icon16031983_r.1.g00001.1 FANhyb_icon00005130_a.1.g00001.1 FANhyb_rscf00000574.1.g00005.1 FANhyb_rscf00006786.1.g00001.1 FANhyb_rscf00000932.1.g00003.1 FANhyb_rscf00000192.1.g00002.1
FANhyb_rscf00002974.1.g00001.1 FANhyb_icon18893305_s.1.g00001.1 FANhyb_icon19954977_s.1.g00001.1 FANhyb_rscf00000084.1.g00015.1 FANhyb_icon00000515_a.1.g00001.1 FANhyb_icon14623275_s.1.g00001.1 FANhyb_icon19752781_s.1.g00001.1 FANhyb_rscf00000907.1.g00002.1 FANhyb_icon14589825_r.1.g00001.1 FANhyb_rscf00000643.1.g00002.1 FANhyb_iscf00053007_s.1.g00001.1 FANhyb_rscf00003440.1.g00001.1 FANhyb_icon00014393_a.1.g00001.1 FANhyb_rscf00000091.1.g00003.1 FANhyb_icon00013818_a.1.g00001.1 FANhyb_icon00037745_a.1.g00001.1 FANhyb_icon16657975_o.1.g00001.1 FANhyb_icon00044319_a.1.g00001.1 FANhyb_icon00027876_a.1.g00001.1 FANhyb_rscf00000375.1.g00004.1 FANhyb_rscf00000059.1.g00017.1 FANhyb_icon18259063_s.1.g00001.1 FANhyb_icon17960841_s.1.g00001.1 FANhyb_icon16211265_r.1.g00001.1 FANhyb_iscf00046799_s.1.g00001.1
FANhyb_icon00056564_a.1.g00001.1 FANhyb_icon00012831_a.1.g00001.1 FANhyb_icon00028042_a.1.g00001.1 FANhyb_icon17467678_o.1.g00001.1 FANhyb_icon00000826_a.1.g00001.1 FANhyb_rscf00004173.1.g00001.1 FANhyb_icon00010947_a.1.g00001.1 FANhyb_icon00044834_a.1.g00001.1 FANhyb_rscf00000245.1.g00013.1 FANhyb_rscf00007135.1.g00001.1 FANhyb_rscf00003690.1.g00002.1 FANhyb_icon00013154_a.1.g00001.1 FANhyb_icon18834949_o.1.g00001.1 FANhyb_rscf00003999.1.g00001.1 FANhyb_rscf00000248.1.g00005.1 FANhyb_rscf00000010.1.g00040.1 FANhyb_rscf00000583.1.g00003.1 FANhyb_rscf00000193.1.g00007.1 FANhyb_icon17555799_o.1.g00001.1 FANhyb_icon14164831_o.1.g00001.1 FANhyb_rscf00001424.1.g00001.1 FANhyb_icon00007253_a.1.g00001.1 FANhyb_icon13710523_r.1.g00001.1 FANhyb_icon00011052_a.1.g00001.1 FANhyb_rscf00000916.1.g00003.1
FANhyb_icon16574975_s.1.g00001.1 FANhyb_icon18472373_s.1.g00001.1 FANhyb_rscf00001369.1.g00004.1 FANhyb_icon19269219_o.1.g00001.1 FANhyb_icon00017497_a.1.g00001.1 FANhyb_rscf00000271.1.g00006.1 FANhyb_icon00065871_a.1.g00001.1 FANhyb_icon16900636_r.1.g00001.1 FANhyb_icon15462359_o.1.g00001.1 FANhyb_icon00002706_a.1.g00001.1 FANhyb_icon00024649_a.1.g00001.1 FANhyb_icon00041697_a.1.g00001.1 FANhyb_icon16050831_o.1.g00001.1 FANhyb_icon00049710_a.1.g00001.1 FANhyb_icon18756239_s.1.g00001.1 FANhyb_icon00008984_a.1.g00001.1 FANhyb_icon00028060_a.1.g00001.1 FANhyb_icon00006093_a.1.g00001.1 FANhyb_icon19238309_o.1.g00001.1 FANhyb_icon00027785_a.1.g00001.1 FANhyb_icon18755699_s.1.g00001.1 FANhyb_rscf00007076.1.g00001.1 FANhyb_icon18686081_s.1.g00001.1 FANhyb_icon00026674_a.1.g00001.1 FANhyb_rscf00001854.1.g00001.1
FANhyb_icon00001771_a.1.g00001.1 FANhyb_rscf00002789.1.g00002.1 FANhyb_rscf00001322.1.g00003.1 FANhyb_icon00053050_a.1.g00001.1 FANhyb_icon18824117_s.1.g00001.1 FANhyb_rscf00001173.1.g00004.1 FANhyb_rscf00000295.1.g00007.1 FANhyb_icon00000057_a.1.g00001.1 FANhyb_icon00058459_a.1.g00001.1 FANhyb_rscf00005357.1.g00001.1 FANhyb_iscf00002102_o.1.g00001.1 FANhyb_icon00037874_a.1.g00001.1 FANhyb_icon00011926_a.1.g00001.1 FANhyb_icon00013471_a.1.g00001.1 FANhyb_icon00020040_a.1.g00001.1 FANhyb_rscf00000240.1.g00006.1 FANhyb_icon00022141_a.1.g00001.1 FANhyb_rscf00006630.1.g00001.1 FANhyb_rscf00000724.1.g00005.1 FANhyb_icon00009310_a.1.g00001.1 FANhyb_rscf00000607.1.g00005.1 FANhyb_icon18793731_o.1.g00001.1 FANhyb_icon00002186_a.1.g00001.1 FANhyb_icon00003333_a.1.g00001.1 FANhyb_icon15200255_o.1.g00001.1
FANhyb_icon15275053_o.1.g00001.1 FANhyb_rscf00000929.1.g00006.1 FANhyb_rscf00001255.1.g00003.1 FANhyb_rscf00000782.1.g00007.1 FANhyb_rscf00005599.1.g00001.1 FANhyb_icon00041093_a.1.g00001.1 FANhyb_rscf00001705.1.g00002.1 FANhyb_rscf00002295.1.g00001.1 FANhyb_rscf00000134.1.g00005.1 FANhyb_rscf00005085.1.g00001.1 FANhyb_rscf00006115.1.g00002.1 FANhyb_icon00021922_a.1.g00001.1 FANhyb_rscf00000008.1.g00016.1 FANhyb_icon14312305_s.1.g00001.1 FANhyb_icon17910349_o.1.g00001.1 FANhyb_icon00000293_a.1.g00001.1 FANhyb_icon19792711_s.1.g00001.1 FANhyb_icon00012720_a.1.g00001.1 FANhyb_icon17000936_o.1.g00001.1 FANhyb_icon00010543_a.1.g00001.1 FANhyb_rscf00001482.1.g00004.1 FANhyb_icon00018485_a.1.g00001.1 FANhyb_icon18646383_s.1.g00001.1 FANhyb_rscf00000061.1.g00003.1 FANhyb_icon19788725_s.1.g00001.1
FANhyb_icon13685319_r.1.g00001.1 FANhyb_rscf00001509.1.g00004.1 FANhyb_icon00032883_a.1.g00001.1 FANhyb_icon00012477_a.1.g00001.1 FANhyb_icon16322329_o.1.g00001.1 FANhyb_icon16662619_r.1.g00001.1 FANhyb_icon00044342_a.1.g00001.1 FANhyb_icon18955871_o.1.g00001.1 FANhyb_icon17676479_s.1.g00001.1 FANhyb_icon00018896_a.1.g00001.1 FANhyb_rscf00003578.1.g00001.1 FANhyb_icon15423017_s.1.g00001.1 FANhyb_rscf00000386.1.g00013.1 FANhyb_rscf00003464.1.g00001.1 FANhyb_icon16318723_s.1.g00001.1 FANhyb_rscf00000560.1.g00002.1 FANhyb_icon19941005_s.1.g00001.1 FANhyb_icon00049934_a.1.g00001.1 FANhyb_rscf00002726.1.g00001.1 FANhyb_rscf00002395.1.g00002.1 FANhyb_icon00035719_a.1.g00001.1 FANhyb_icon13873809_r.1.g00001.1 FANhyb_icon00015136_a.1.g00001.1 FANhyb_icon16578165_s.1.g00001.1 FANhyb_iscf00279896_1_o.1.g00001.1
FANhyb_icon00058822_a.1.g00001.1 FANhyb_icon00022181_a.1.g00001.1 FANhyb_rscf00007196.1.g00001.1 FANhyb_icon00042790_a.1.g00001.1 FANhyb_rscf00000100.1.g00015.1 FANhyb_icon00009408_a.1.g00001.1 FANhyb_rscf00000165.1.g00009.1 FANhyb_icon00051509_a.1.g00001.1 FANhyb_rscf00000021.1.g00023.1 FANhyb_rscf00000915.1.g00001.1 FANhyb_rscf00000297.1.g00010.1 FANhyb_rscf00000343.1.g00004.1 FANhyb_icon00006764_a.1.g00001.1 FANhyb_icon00010346_a.1.g00001.1 FANhyb_icon18658431_s.1.g00001.1 FANhyb_icon00026417_a.1.g00001.1 FANhyb_icon15344337_o.1.g00001.1 FANhyb_rscf00001602.1.g00003.1 FANhyb_rscf00000785.1.g00006.1 FANhyb_icon00025866_a.1.g00001.1 FANhyb_icon19890303_s.1.g00001.1 FANhyb_icon00018805_a.1.g00001.1 FANhyb_rscf00000244.1.g00002.1 FANhyb_icon16240513_s.1.g00001.1 FANhyb_rscf00000620.1.g00002.1
FANhyb_icon16675425_o.1.g00001.1 FANhyb_rscf00000118.1.g00002.1 FANhyb_icon00046239_a.1.g00001.1 FANhyb_icon18971967_s.1.g00001.1 FANhyb_icon00011742_a.1.g00001.1 FANhyb_icon18370561_s.1.g00001.1 FANhyb_icon00040801_a.1.g00001.1 FANhyb_icon00023295_a.1.g00001.1 FANhyb_icon18466859_o.1.g00001.1 FANhyb_icon19900063_s.1.g00001.1 FANhyb_icon17729451_o.1.g00001.1 FANhyb_icon15337423_s.1.g00001.1 FANhyb_icon18197813_s.1.g00001.1 FANhyb_icon15134159_r.1.g00001.1 FANhyb_icon18525025_s.1.g00001.1 FANhyb_icon18295673_s.1.g00001.1 FANhyb_icon00035043_a.1.g00001.1 FANhyb_icon16574977_s.1.g00001.1 FANhyb_icon00036743_a.1.g00001.1 FANhyb_icon15289983_o.1.g00001.1 FANhyb_rscf00006518.1.g00001.1 FANhyb_icon00039968_a.1.g00001.1 FANhyb_icon14643325_r.1.g00001.1 FANhyb_rscf00000655.1.g00006.1 FANhyb_icon00025781_a.1.g00001.1
FANhyb_icon00002977_a.1.g00001.1 FANhyb_icon00000814_a.1.g00001.1 FANhyb_icon00004036_a.1.g00001.1 FANhyb_icon00039539_a.1.g00001.1 FANhyb_rscf00000253.1.g00004.1 FANhyb_icon18872657_o.1.g00001.1 FANhyb_icon00004981_a.1.g00001.1 FANhyb_rscf00000004.1.g00006.1 FANhyb_rscf00002575.1.g00001.1 FANhyb_rscf00000563.1.g00005.1 FANhyb_icon00001656_a.1.g00001.1 FANhyb_icon00046596_a.1.g00001.1 FANhyb_rscf00000039.1.g00024.1 FANhyb_icon19783517_s.1.g00001.1 FANhyb_icon00031068_a.1.g00001.1 FANhyb_icon15700684_s.1.g00001.1 FANhyb_rscf00002186.1.g00002.1 FANhyb_rscf00005023.1.g00001.1 FANhyb_icon13484783_r.1.g00001.1 FANhyb_icon00046779_a.1.g00001.1 FANhyb_rscf00000141.1.g00009.1 FANhyb_icon16913180_o.1.g00001.1 FANhyb_icon00015115_a.1.g00001.1 FANhyb_rscf00000222.1.g00004.1 FANhyb_icon00019786_a.1.g00001.1
FANhyb_rscf00000020.1.g00038.1 FANhyb_rscf00005433.1.g00001.1 FANhyb_rscf00007447.1.g00001.1 FANhyb_rscf00000224.1.g00010.1 FANhyb_icon19101761_s.1.g00001.1 FANhyb_icon00000352_a.1.g00001.1 FANhyb_rscf00001491.1.g00002.1 FANhyb_rscf00000410.1.g00003.1 FANhyb_icon15956726_o.1.g00001.1 FANhyb_icon00003764_a.1.g00001.1 FANhyb_rscf00000623.1.g00005.1 FANhyb_rscf00000382.1.g00008.1 FANhyb_icon13884491_r.1.g00001.1 FANhyb_icon15509558_s.1.g00001.1 FANhyb_rscf00002212.1.g00001.1 FANhyb_rscf00000410.1.g00007.1 FANhyb_icon16481071_o.1.g00001.1 FANhyb_icon00000962_a.1.g00001.1 FANhyb_rscf00000488.1.g00004.1 FANhyb_icon13732337_r.1.g00001.1 FANhyb_rscf00000012.1.g00026.1 FANhyb_icon14050297_r.1.g00001.1 FANhyb_icon16353217_o.1.g00001.1 FANhyb_icon16575469_r.1.g00001.1 FANhyb_rscf00000097.1.g00011.1
FANhyb_rscf00000482.1.g00008.1 FANhyb_rscf00007390.1.g00001.1 FANhyb_icon00039194_a.1.g00001.1 FANhyb_rscf00000102.1.g00011.1 FANhyb_rscf00000003.1.g00015.1 FANhyb_rscf00000905.1.g00002.1 FANhyb_icon00056998_a.1.g00001.1 FANhyb_rscf00001196.1.g00002.1 FANhyb_icon19312373_o.1.g00001.1 FANhyb_icon19104149_o.1.g00001.1 FANhyb_icon00050706_a.1.g00001.1 FANhyb_rscf00005369.1.g00002.1 FANhyb_rscf00000131.1.g00016.1 FANhyb_icon00014887_a.1.g00001.1 FANhyb_rscf00000648.1.g00002.1 FANhyb_rscf00006295.1.g00001.1 FANhyb_rscf00000990.1.g00004.1 FANhyb_icon00020203_a.1.g00001.1 FANhyb_icon00043409_a.1.g00001.1 FANhyb_icon15344337_o.1.g00002.1 FANhyb_icon19651671_s.1.g00001.1 FANhyb_icon00042178_a.1.g00001.1 FANhyb_icon00013831_a.1.g00001.1 FANhyb_rscf00000072.1.g00015.1 FANhyb_rscf00003214.1.g00001.1
FANhyb_rscf00003889.1.g00001.1 FANhyb_icon19503415_s.1.g00001.1 FANhyb_icon16781579_s.1.g00001.1 FANhyb_icon19401071_s.1.g00001.1 FANhyb_rscf00000818.1.g00004.1 FANhyb_rscf00004751.1.g00001.1 FANhyb_rscf00000068.1.g00008.1 FANhyb_rscf00003116.1.g00001.1 FANhyb_rscf00005567.1.g00001.1 FANhyb_icon00028925_a.1.g00001.1 FANhyb_icon00018532_a.1.g00001.1 FANhyb_icon20078847_s.1.g00001.1 FANhyb_rscf00001526.1.g00002.1 FANhyb_icon18352399_s.1.g00001.1 FANhyb_icon00024802_a.1.g00001.1 FANhyb_icon00012134_a.1.g00001.1 FANhyb_icon20675638_s.1.g00001.1 FANhyb_icon19171367_o.1.g00001.1 FANhyb_icon14696335_s.1.g00001.1 FANhyb_icon00020073_a.1.g00001.1 FANhyb_icon17248680_r.1.g00001.1 FANhyb_rscf00000413.1.g00007.1 FANhyb_rscf00006351.1.g00001.1 FANhyb_icon00007313_a.1.g00001.1 FANhyb_rscf00000329.1.g00018.1
FANhyb_icon00013597_a.1.g00001.1 FANhyb_rscf00001335.1.g00003.1 FANhyb_icon00037209_a.1.g00001.1 FANhyb_rscf00000124.1.g00003.1 FANhyb_icon13770905_r.1.g00001.1 FANhyb_icon00035017_a.1.g00001.1 FANhyb_rscf00001289.1.g00001.1 FANhyb_rscf00006373.1.g00001.1 FANhyb_icon19874003_s.1.g00001.1 FANhyb_rscf00007107.1.g00001.1 FANhyb_rscf00000382.1.g00009.1 FANhyb_icon17390402_r.1.g00001.1 FANhyb_icon13959077_s.1.g00001.1 FANhyb_rscf00000261.1.g00006.1 FANhyb_icon00059916_a.1.g00001.1 FANhyb_icon17086314_s.1.g00001.1 FANhyb_icon00001776_a.1.g00001.1 FANhyb_rscf00000626.1.g00006.1 FANhyb_rscf00000566.1.g00008.1 FANhyb_rscf00003125.1.g00001.1 FANhyb_icon00025017_a.1.g00001.1 FANhyb_icon16612525_r.1.g00001.1 FANhyb_icon15946474_r.1.g00001.1 FANhyb_rscf00000007.1.g00034.1 FANhyb_icon00026114_a.1.g00001.1
FANhyb_icon16065393_r.1.g00001.1 FANhyb_icon00040108_a.1.g00001.1 FANhyb_icon00050125_a.1.g00001.1 FANhyb_rscf00002279.1.g00002.1 FANhyb_icon16917274_o.1.g00001.1 FANhyb_icon19886777_s.1.g00001.1 FANhyb_icon00003735_a.1.g00001.1 FANhyb_icon17607889_o.1.g00002.1 FANhyb_icon00015912_a.1.g00001.1 FANhyb_icon00015413_a.1.g00001.1 FANhyb_rscf00000027.1.g00038.1 FANhyb_icon00011574_a.1.g00001.1 FANhyb_rscf00000510.1.g00007.1 FANhyb_icon00030795_a.1.g00001.1 FANhyb_icon13342275_r.1.g00001.1 FANhyb_rscf00000163.1.g00019.1 FANhyb_icon20528696_s.1.g00001.1 FANhyb_icon00008653_a.1.g00001.1 FANhyb_rscf00000160.1.g00012.1 FANhyb_icon15926750_r.1.g00001.1 FANhyb_icon00013207_a.1.g00001.1 FANhyb_icon00039626_a.1.g00001.1 FANhyb_rscf00006896.1.g00001.1 FANhyb_rscf00000008.1.g00051.1 FANhyb_icon15801028_s.1.g00001.1
FANhyb_icon00019421_a.1.g00001.1 FANhyb_icon17676477_s.1.g00001.1 FANhyb_icon18064933_o.1.g00001.1 FANhyb_icon00017695_a.1.g00001.1 FANhyb_icon00002671_a.1.g00001.1 FANhyb_icon16836046_o.1.g00001.1 FANhyb_iscf00294201_s.1.g00001.1 FANhyb_rscf00000042.1.g00018.1 FANhyb_rscf00002614.1.g00002.1 FANhyb_icon20176549_s.1.g00001.1 FANhyb_rscf00002994.1.g00001.1 FANhyb_rscf00000660.1.g00006.1 FANhyb_icon14460463_r.1.g00001.1 FANhyb_icon18205009_s.1.g00001.1 FANhyb_rscf00001605.1.g00002.1 FANhyb_icon00020754_a.1.g00001.1 FANhyb_icon00011452_a.1.g00001.1 FANhyb_icon16548725_s.1.g00001.1 FANhyb_icon15761668_s.1.g00001.1 FANhyb_icon00026111_a.1.g00001.1 FANhyb_icon19168383_s.1.g00001.1 FANhyb_icon00008442_a.1.g00001.1 FANhyb_rscf00000481.1.g00004.1 FANhyb_icon00035054_a.1.g00001.1 FANhyb_rscf00001125.1.g00001.1
FANhyb_rscf00001019.1.g00003.1 FANhyb_rscf00006619.1.g00001.1 FANhyb_icon00045012_a.1.g00001.1 FANhyb_icon00001725_a.1.g00001.1 FANhyb_icon00057601_a.1.g00001.1 FANhyb_rscf00000546.1.g00007.1 FANhyb_icon00060974_a.1.g00001.1 FANhyb_rscf00000612.1.g00003.1 FANhyb_icon19987423_s.1.g00001.1 FANhyb_iscf00111637_s.1.g00001.1 FANhyb_icon18005739_s.1.g00001.1 FANhyb_icon20423807_s.1.g00001.1 FANhyb_rscf00000056.1.g00006.1 FANhyb_icon00028083_a.1.g00001.1 FANhyb_rscf00000167.1.g00008.1 FANhyb_icon00016405_a.1.g00001.1 FANhyb_icon00001729_a.1.g00001.1 FANhyb_icon16052735_r.1.g00001.1 FANhyb_rscf00005947.1.g00001.1 FANhyb_rscf00000982.1.g00002.1 FANhyb_rscf00000112.1.g00015.1 FANhyb_icon19010091_o.1.g00001.1 FANhyb_icon16994434_s.1.g00001.1 FANhyb_rscf00000775.1.g00007.1 FANhyb_rscf00002611.1.g00001.1
FANhyb_rscf00000019.1.g00008.1 FANhyb_icon17280084_s.1.g00001.1 FANhyb_icon14746187_s.1.g00001.1 FANhyb_icon00010163_a.1.g00001.1 FANhyb_icon00015514_a.1.g00001.1 FANhyb_rscf00000488.1.g00005.1 FANhyb_icon19509041_s.1.g00001.1 FANhyb_rscf00005094.1.g00001.1 FANhyb_rscf00000004.1.g00001.1 FANhyb_icon15834444_r.1.g00001.1 FANhyb_rscf00001211.1.g00003.1 FANhyb_icon19932047_s.1.g00001.1 FANhyb_rscf00000454.1.g00010.1 FANhyb_rscf00000061.1.g00020.1 FANhyb_rscf00002606.1.g00001.1 FANhyb_icon19012559_s.1.g00001.1 FANhyb_rscf00001583.1.g00004.1 FANhyb_icon16464709_s.1.g00001.1 FANhyb_rscf00000060.1.g00020.1 FANhyb_icon00022404_a.1.g00001.1 FANhyb_icon15812544_o.1.g00002.1 FANhyb_icon00042159_a.1.g00001.1 FANhyb_icon20385989_s.1.g00001.1 FANhyb_rscf00000390.1.g00007.1 FANhyb_icon15688184_o.1.g00001.1
FANhyb_icon17291900_s.1.g00001.1 FANhyb_icon00047634_a.1.g00001.1 FANhyb_icon00039342_a.1.g00001.1 FANhyb_icon13746547_r.1.g00001.1 FANhyb_icon00001688_a.1.g00001.1 FANhyb_rscf00003213.1.g00001.1 FANhyb_rscf00000771.1.g00001.1 FANhyb_icon00013838_a.1.g00001.1 FANhyb_rscf00000292.1.g00004.1 FANhyb_rscf00000813.1.g00003.1 FANhyb_icon18533355_o.1.g00001.1 FANhyb_icon16156655_o.1.g00001.1 FANhyb_rscf00000027.1.g00017.1 FANhyb_icon00016489_a.1.g00001.1 FANhyb_iscf00012060_s.1.g00001.1 FANhyb_icon18236073_s.1.g00001.1 FANhyb_icon18962331_s.1.g00001.1 FANhyb_rscf00000814.1.g00006.1 FANhyb_icon00023885_a.1.g00001.1 FANhyb_rscf00001593.1.g00001.1 FANhyb_icon19635085_s.1.g00001.1 FANhyb_icon00021462_a.1.g00001.1 FANhyb_rscf00000834.1.g00010.1 FANhyb_icon00048185_a.1.g00001.1 FANhyb_icon18105217_s.1.g00001.1
FANhyb_icon00057432_a.1.g00001.1 FANhyb_icon00019840_a.1.g00001.1 FANhyb_icon00000171_a.1.g00001.1 FANhyb_icon00044167_a.1.g00001.1 FANhyb_icon18824955_o.1.g00001.1 FANhyb_icon00000447_a.1.g00001.1 FANhyb_rscf00000031.1.g00025.1 FANhyb_rscf00000174.1.g00010.1 FANhyb_icon15812544_o.1.g00001.1 FANhyb_rscf00002090.1.g00002.1 FANhyb_rscf00000216.1.g00017.1 FANhyb_icon00004895_a.1.g00001.1 FANhyb_icon00006898_a.1.g00001.1 FANhyb_icon19875949_s.1.g00001.1 FANhyb_icon00019654_a.1.g00001.1 FANhyb_icon00041545_a.1.g00001.1 FANhyb_icon00006066_a.1.g00001.1 FANhyb_rscf00001603.1.g00002.1 FANhyb_icon19178351_s.1.g00001.1 FANhyb_rscf00000037.1.g00027.1 FANhyb_icon16546843_s.1.g00001.1 FANhyb_icon15790742_s.1.g00001.1 FANhyb_rscf00001930.1.g00001.1 FANhyb_rscf00000021.1.g00016.1 FANhyb_icon16926356_o.1.g00001.1
FANhyb_icon19610629_s.1.g00001.1 FANhyb_icon00000182_a.1.g00001.1 FANhyb_icon19434581_s.1.g00001.1 FANhyb_icon20415763_s.1.g00001.1 FANhyb_rscf00001620.1.g00004.1 FANhyb_rscf00001310.1.g00004.1 FANhyb_rscf00000003.1.g00037.1 FANhyb_rscf00000132.1.g00011.1 FANhyb_icon19258431_o.1.g00001.1 FANhyb_rscf00000432.1.g00007.1 FANhyb_rscf00001350.1.g00002.1 FANhyb_icon18909931_s.1.g00001.1 FANhyb_rscf00000526.1.g00006.1 FANhyb_rscf00005503.1.g00001.1 FANhyb_icon00026233_a.1.g00001.1 FANhyb_icon18076175_s.1.g00001.1 FANhyb_rscf00001696.1.g00001.1 FANhyb_icon00013146_a.1.g00001.1 FANhyb_icon00019940_a.1.g00001.1 FANhyb_icon00057258_a.1.g00001.1 FANhyb_icon00009843_a.1.g00001.1 FANhyb_icon15446827_o.1.g00001.1 FANhyb_icon00065871_a.1.g00002.1 FANhyb_icon17888385_o.1.g00001.1 FANhyb_icon14377323_r.1.g00001.1
FANhyb_rscf00003196.1.g00001.1 FANhyb_icon18501863_s.1.g00002.1 FANhyb_icon00001007_a.1.g00001.1 FANhyb_rscf00001871.1.g00003.1 FANhyb_rscf00000843.1.g00004.1 FANhyb_rscf00000410.1.g00002.1 FANhyb_icon20190673_s.1.g00001.1 FANhyb_icon00043127_a.1.g00001.1 FANhyb_icon00025876_a.1.g00001.1 FANhyb_icon19333551_s.1.g00001.1 FANhyb_rscf00006687.1.g00001.1 FANhyb_rscf00000340.1.g00001.1 FANhyb_iscf00006132_s.1.g00001.1 FANhyb_icon17723009_o.1.g00001.1 FANhyb_rscf00000134.1.g00004.1 FANhyb_icon00006494_a.1.g00001.1 FANhyb_icon00046565_a.1.g00001.1 FANhyb_icon00022969_a.1.g00001.1 FANhyb_icon00014045_a.1.g00001.1 FANhyb_rscf00001003.1.g00004.1 FANhyb_icon17487764_o.1.g00001.1 FANhyb_icon19349121_o.1.g00001.1 FANhyb_rscf00000187.1.g00015.1 FANhyb_icon17740771_r.1.g00001.1 FANhyb_icon13477969_s.1.g00001.1
FANhyb_icon18113231_s.1.g00001.1 FANhyb_icon00001222_a.1.g00001.1 FANhyb_icon00025429_a.1.g00001.1 FANhyb_icon00013011_a.1.g00001.1 FANhyb_icon00009932_a.1.g00001.1 FANhyb_icon00016173_a.1.g00001.1 FANhyb_rscf00000598.1.g00002.1 FANhyb_icon19542759_s.1.g00001.1 FANhyb_rscf00006369.1.g00002.1 FANhyb_icon17979081_r.1.g00001.1 FANhyb_rscf00000016.1.g00015.1 FANhyb_rscf00000053.1.g00004.1 FANhyb_icon20193367_s.1.g00001.1 FANhyb_rscf00000054.1.g00010.1 FANhyb_icon19753301_s.1.g00001.1 FANhyb_icon14888333_r.1.g00001.1 FANhyb_rscf00000326.1.g00005.1 FANhyb_rscf00001736.1.g00001.1 FANhyb_icon16703539_s.1.g00001.1 FANhyb_rscf00005682.1.g00002.1 FANhyb_icon00011322_a.1.g00001.1 FANhyb_icon00005221_a.1.g00001.1 FANhyb_icon00027690_a.1.g00001.1 FANhyb_rscf00000389.1.g00009.1 FANhyb_rscf00000004.1.g00021.1
FANhyb_iscf00086858_2_s.1.g00001.1 FANhyb_icon18984685_s.1.g00001.1 FANhyb_icon18515587_s.1.g00001.1 FANhyb_icon15385905_s.1.g00001.1 FANhyb_rscf00000687.1.g00009.1 FANhyb_rscf00004944.1.g00001.1 FANhyb_icon00029114_a.1.g00001.1 FANhyb_icon19438915_s.1.g00001.1 FANhyb_icon19691215_s.1.g00001.1 FANhyb_rscf00000329.1.g00021.1 FANhyb_rscf00000777.1.g00005.1 FANhyb_icon16741185_s.1.g00001.1 FANhyb_icon19572425_s.1.g00001.1 FANhyb_rscf00000054.1.g00009.1 FANhyb_rscf00001296.1.g00003.1 FANhyb_icon00023316_a.1.g00001.1 FANhyb_icon00024300_a.1.g00001.1 FANhyb_icon00032515_a.1.g00001.1 FANhyb_iscf00328852_s.1.g00001.1 FANhyb_icon00053341_a.1.g00001.1 FANhyb_rscf00000450.1.g00001.1 FANhyb_rscf00000025.1.g00001.1 FANhyb_icon00044552_a.1.g00001.1 FANhyb_rscf00000052.1.g00010.1 FANhyb_rscf00000105.1.g00006.1
FANhyb_icon00026065_a.1.g00001.1 FANhyb_icon00026039_a.1.g00001.1 FANhyb_icon00047389_a.1.g00001.1 FANhyb_icon15684270_r.1.g00001.1 FANhyb_rscf00000018.1.g00014.1 FANhyb_rscf00004193.1.g00002.1 FANhyb_icon00013167_a.1.g00001.1 FANhyb_rscf00000538.1.g00002.1 FANhyb_icon00008443_a.1.g00001.1 FANhyb_icon13779403_s.1.g00001.1 FANhyb_rscf00000700.1.g00005.1 FANhyb_icon00032142_a.1.g00001.1 FANhyb_icon18320607_o.1.g00001.1 FANhyb_rscf00007336.1.g00001.1 FANhyb_icon19536837_s.1.g00001.1 FANhyb_icon14191409_r.1.g00001.1 FANhyb_rscf00003015.1.g00003.1 FANhyb_rscf00000712.1.g00001.1 FANhyb_icon19562593_s.1.g00001.1 FANhyb_rscf00000689.1.g00004.1 FANhyb_icon18050151_s.1.g00001.1 FANhyb_icon16533355_o.1.g00001.1 FANhyb_icon16592839_s.1.g00001.1 FANhyb_rscf00000413.1.g00004.1 FANhyb_rscf00000083.1.g00006.1
FANhyb_icon19555781_s.1.g00001.1 FANhyb_rscf00002320.1.g00002.1 FANhyb_icon00003236_a.1.g00001.1 FANhyb_icon18658893_s.1.g00001.1 FANhyb_icon00020362_a.1.g00001.1 FANhyb_icon17763789_o.1.g00001.1 FANhyb_rscf00005173.1.g00001.1 FANhyb_icon00034913_a.1.g00001.1 FANhyb_icon00046872_a.1.g00001.1 FANhyb_iscf00111815_s.1.g00001.1 FANhyb_rscf00001137.1.g00003.1 FANhyb_icon17623617_s.1.g00001.1 FANhyb_icon00057595_a.1.g00001.1 FANhyb_icon00026672_a.1.g00001.1 FANhyb_rscf00004851.1.g00001.1 FANhyb_icon15910290_r.1.g00001.1 FANhyb_icon19750895_s.1.g00001.1 FANhyb_icon00030034_a.1.g00001.1 FANhyb_icon00009185_a.1.g00001.1 FANhyb_rscf00000230.1.g00014.1 FANhyb_icon14016943_r.1.g00001.1 FANhyb_rscf00000070.1.g00004.1 FANhyb_icon00016483_a.1.g00001.1 FANhyb_icon00018794_a.1.g00001.1 FANhyb_icon00040797_a.1.g00002.1
FANhyb_icon00005887_a.1.g00001.1 FANhyb_rscf00000445.1.g00009.1 FANhyb_icon19147513_o.1.g00001.1 FANhyb_icon18771023_s.1.g00001.1 FANhyb_rscf00001057.1.g00003.1 FANhyb_icon00005042_a.1.g00001.1 FANhyb_icon13844477_r.1.g00001.1 FANhyb_icon00007040_a.1.g00001.1 FANhyb_icon00046788_a.1.g00002.1 FANhyb_rscf00002024.1.g00002.1 FANhyb_rscf00003162.1.g00001.1 FANhyb_icon00006060_a.1.g00001.1 FANhyb_rscf00007486.1.g00001.1 FANhyb_icon00049144_a.1.g00001.1 FANhyb_icon19585509_s.1.g00001.1 FANhyb_rscf00000005.1.g00038.1 FANhyb_icon00047529_a.1.g00001.1 FANhyb_rscf00005748.1.g00001.1 FANhyb_rscf00000593.1.g00002.1 FANhyb_icon00002663_a.1.g00001.1 FANhyb_icon17763789_o.1.g00002.1 FANhyb_icon16658919_r.1.g00001.1 FANhyb_rscf00000004.1.g00023.1 FANhyb_icon00010754_a.1.g00001.1 FANhyb_icon18227005_s.1.g00001.1
FANhyb_icon17150505_r.1.g00001.1 FANhyb_icon20545122_s.1.g00001.1 FANhyb_icon19121657_s.1.g00001.1 FANhyb_rscf00000230.1.g00013.1 FANhyb_icon00004003_a.1.g00001.1 FANhyb_icon19708343_s.1.g00001.1 FANhyb_icon00008860_a.1.g00001.1 FANhyb_icon00014043_a.1.g00001.1 FANhyb_rscf00000650.1.g00009.1 FANhyb_rscf00005633.1.g00001.1 FANhyb_icon19822021_s.1.g00001.1 FANhyb_icon00054542_a.1.g00001.1 FANhyb_rscf00006904.1.g00001.1 FANhyb_icon20203951_s.1.g00001.1 FANhyb_icon17957561_s.1.g00001.1 FANhyb_icon15302599_o.1.g00001.1 FANhyb_rscf00000007.1.g00009.1 FANhyb_icon00007932_a.1.g00001.1 FANhyb_icon00040178_a.1.g00001.1 FANhyb_rscf00000112.1.g00018.1 FANhyb_icon00042080_a.1.g00001.1 FANhyb_icon00053040_a.1.g00001.1 FANhyb_icon17268882_s.1.g00001.1 FANhyb_rscf00000026.1.g00034.1 FANhyb_icon19068979_r.1.g00001.1
FANhyb_icon19392573_s.1.g00001.1 FANhyb_rscf00000017.1.g00034.1 FANhyb_rscf00003759.1.g00001.1 FANhyb_icon00048307_a.1.g00001.1 FANhyb_icon00003321_a.1.g00001.1 FANhyb_rscf00000849.1.g00002.1 FANhyb_icon19984553_s.1.g00001.1 FANhyb_iscf00177865_s.1.g00001.1 FANhyb_icon00029984_a.1.g00001.1 FANhyb_rscf00000876.1.g00004.1 FANhyb_rscf00000388.1.g00006.1 FANhyb_icon00033827_a.1.g00001.1 FANhyb_icon00003266_a.1.g00001.1 FANhyb_icon00016777_a.1.g00001.1 FANhyb_rscf00005926.1.g00001.1 FANhyb_rscf00002481.1.g00001.1 FANhyb_rscf00000352.1.g00005.1 FANhyb_iscf00349432_s.1.g00001.1 FANhyb_icon14885877_s.1.g00001.1 FANhyb_icon18019929_s.1.g00001.1 FANhyb_icon16258177_s.1.g00001.1 FANhyb_icon00022545_a.1.g00001.1 FANhyb_icon14394667_r.1.g00001.1 FANhyb_icon00016709_a.1.g00001.1 FANhyb_icon00012542_a.1.g00001.1
FANhyb_icon00019872_a.1.g00001.1 FANhyb_rscf00004160.1.g00001.1 FANhyb_rscf00001846.1.g00002.1 FANhyb_icon00011746_a.1.g00001.1 FANhyb_icon00000260_a.1.g00001.1 FANhyb_icon00006456_a.1.g00001.1 FANhyb_rscf00003024.1.g00001.1 FANhyb_icon00006155_a.1.g00001.1 FANhyb_icon17040826_r.1.g00001.1 FANhyb_rscf00000560.1.g00003.1 FANhyb_icon00006412_a.1.g00001.1 FANhyb_iscf00351249_2_s.1.g00001.1 FANhyb_icon18552131_s.1.g00001.1 FANhyb_iscf00092043_1_s.1.g00001.1 FANhyb_icon00065056_a.1.g00001.1 FANhyb_rscf00002747.1.g00002.1 FANhyb_rscf00007573.1.g00002.1 FANhyb_icon00054712_a.1.g00001.1 FANhyb_rscf00002732.1.g00001.1 FANhyb_icon18262821_s.1.g00001.1 FANhyb_rscf00002874.1.g00001.1 FANhyb_rscf00002029.1.g00002.1 FANhyb_icon13586797_o.1.g00001.1 FANhyb_icon00059556_a.1.g00001.1 FANhyb_icon00049041_a.1.g00001.1
FANhyb_icon18269049_o.1.g00001.1 FANhyb_rscf00000415.1.g00006.1 FANhyb_rscf00001482.1.g00003.1 FANhyb_rscf00001065.1.g00008.1 FANhyb_rscf00000015.1.g00026.1 FANhyb_icon00006209_a.1.g00001.1 FANhyb_icon00064609_a.1.g00001.1 FANhyb_icon00035892_a.1.g00001.1 FANhyb_icon18515521_o.1.g00001.1 FANhyb_icon00012694_a.1.g00001.1 FANhyb_icon19185231_o.1.g00001.1 FANhyb_rscf00001849.1.g00002.1 FANhyb_rscf00007586.1.g00001.1 FANhyb_icon00014006_a.1.g00001.1 FANhyb_icon00034987_a.1.g00001.1 FANhyb_icon16403333_r.1.g00001.1 FANhyb_icon00021217_a.1.g00001.1 FANhyb_rscf00000748.1.g00002.1 FANhyb_icon20127583_s.1.g00001.1 FANhyb_rscf00000329.1.g00020.1 FANhyb_icon00021469_a.1.g00001.1 FANhyb_rscf00000102.1.g00012.1 FANhyb_icon17045610_s.1.g00001.1 FANhyb_iscf00087511_1_r.1.g00001.1 FANhyb_icon00053704_a.1.g00001.1
FANhyb_icon19939231_s.1.g00001.1 FANhyb_rscf00000382.1.g00005.1 FANhyb_rscf00004229.1.g00001.1 FANhyb_icon00006106_a.1.g00001.1 FANhyb_rscf00000323.1.g00001.1 FANhyb_rscf00001737.1.g00004.1 FANhyb_icon13417369_s.1.g00001.1 FANhyb_rscf00000264.1.g00002.1 FANhyb_icon18351787_o.1.g00001.1 FANhyb_icon16501995_s.1.g00001.1 FANhyb_rscf00000021.1.g00007.1 FANhyb_rscf00001310.1.g00002.1 FANhyb_rscf00000358.1.g00005.1 FANhyb_icon16886158_s.1.g00001.1 FANhyb_icon18990619_o.1.g00001.1 FANhyb_icon15913134_s.1.g00001.1 FANhyb_icon00000419_a.1.g00001.1 FANhyb_icon16362575_o.1.g00001.1 FANhyb_rscf00000579.1.g00006.1 FANhyb_icon18922683_s.1.g00001.1 FANhyb_rscf00001441.1.g00002.1 FANhyb_rscf00000409.1.g00007.1 FANhyb_icon00026881_a.1.g00001.1 FANhyb_icon00066139_a.1.g00001.1 FANhyb_rscf00000707.1.g00002.1
FANhyb_rscf00000622.1.g00008.1 FANhyb_icon00054963_a.1.g00001.1 FANhyb_rscf00000073.1.g00025.1 FANhyb_rscf00000267.1.g00013.1 FANhyb_rscf00000989.1.g00002.1 FANhyb_icon00014685_a.1.g00001.1 FANhyb_icon00012914_a.1.g00001.1 FANhyb_icon17494758_o.1.g00001.1 FANhyb_icon00020114_a.1.g00001.1 FANhyb_icon19232519_o.1.g00001.1 FANhyb_icon16687983_s.1.g00001.1 FANhyb_rscf00000606.1.g00003.1 FANhyb_icon00015339_a.1.g00001.1 FANhyb_rscf00000003.1.g00007.1 FANhyb_icon00009784_a.1.g00001.1 FANhyb_icon18993395_o.1.g00001.1 FANhyb_icon17278956_s.1.g00001.1 FANhyb_icon00047476_a.1.g00001.1 FANhyb_icon00054513_a.1.g00001.1 FANhyb_icon18988299_s.1.g00001.1 FANhyb_icon00013319_a.1.g00001.1 FANhyb_icon00008122_a.1.g00001.1 FANhyb_rscf00004788.1.g00001.1 FANhyb_icon17670117_s.1.g00002.1 FANhyb_iscf00273997_s.1.g00001.1
FANhyb_rscf00000101.1.g00006.1 FANhyb_icon19081403_o.1.g00001.1 FANhyb_rscf00000785.1.g00001.1 FANhyb_icon00017696_a.1.g00001.1 FANhyb_icon19993837_s.1.g00001.1 FANhyb_rscf00000264.1.g00006.1 FANhyb_icon18701295_o.1.g00001.1 FANhyb_rscf00000041.1.g00002.1 FANhyb_icon00026527_a.1.g00001.1 FANhyb_icon00064217_a.1.g00001.1 FANhyb_rscf00000230.1.g00002.1 FANhyb_icon16148751_s.1.g00001.1 FANhyb_icon00013797_a.1.g00001.1 FANhyb_icon14244959_s.1.g00001.1 FANhyb_icon18427509_o.1.g00001.1 FANhyb_icon00005561_a.1.g00001.1 FANhyb_icon00062046_a.1.g00001.1 FANhyb_icon17045612_s.1.g00001.1 FANhyb_icon15621102_o.1.g00001.1 FANhyb_rscf00000742.1.g00006.1 FANhyb_icon00006309_a.1.g00001.1 FANhyb_icon00012258_a.1.g00001.1 FANhyb_icon18238297_s.1.g00001.1 FANhyb_iscf00306466_s.1.g00001.1 FANhyb_icon15671392_r.1.g00001.1

Regulon: FANhyb_rscf00000303.1.g00002.1 targets
